Organism: Pseudomonas cavernicola. Proteins placed by automatic annotation (unreviewed entries).

Sub-pathway: GDP-alpha-D-mannose from alpha-D-mannose 1-phosphate (GTP route)
Step 1 of 1: mannose-1-phosphate guanylyltransferase (EC 2.7.7.13); mannose-6-phosphate isomerase (EC 5.3.1.8). Genes: D3879_16645 (A0A418XB56), D3879_20235 (A0A418XCV9)
  alpha-D-mannose 1-phosphate + GTP + H(+) = GDP-alpha-D-mannose + diphosphate [RHEA:15229]
  D-mannose 6-phosphate = D-fructose 6-phosphate [RHEA:12356]

Pathway: GDP-alpha-D-mannose biosynthesis (nucleotide-sugar biosynthesis) in Pseudomonas cavernicola.
